Lipid IV(A) biosynthesis in Parapedobacter composti

Class: Glycolipid biosynthesis. Proteins placed by automatic annotation (unreviewed entries).

Sub-pathway: lipid IV(A) from (3R)-3-hydroxytetradecanoyl-[acyl-carrier-protein] and UDP-N-acetyl-alpha-D-glucosamine
Step 2 of 6: UDP-3-O-acyl-N-acetylglucosamine deacetylase (EC 3.5.1.108). Genes: lpxC (SAMN05421747_103119, A0A1I1FWL6)
  a UDP-3-O-[(3R)-3-hydroxyacyl]-N-acetyl-alpha-D-glucosamine + H2O = a UDP-3-O-[(3R)-3-hydroxyacyl]-alpha-D-glucosamine + acetate [RHEA:67816]
Step 6 of 6: tetraacyldisaccharide 4'-kinase (EC 2.7.1.130). Genes: lpxK (SAMN05421747_103262, A0A1I1G6M0)
  a lipid A disaccharide + ATP = a lipid IVA + ADP + H(+) [RHEA:67840]
